# Polyketide sugar unit biosynthesis - Mycolicibacter terrae
KEGG pathway mter00523
Organism: Mycolicibacter terrae (Prokaryotes > Bacteria > Actinomycetota > Mycolicibacter)
Projected from a reference pathway through KEGG orthologs, so not all of it need apply to this organism.
Class: Metabolism > Metabolism of terpenoids and polyketides

dTDP-L-Rha biosynthesis, Glc-1P => dTDP-L-Rha (module M00793, complete in this genome):
(1) D-Glucose 1-phosphate => dTDP-glucose. dTTP + D-Glucose 1-phosphate <=> Diphosphate + dTDP-glucose (R02328, EC 2.7.7.24). Catalysed by glucose-1-phosphate thymidylyltransferase: rmlA (4434518_00310).
(2) dTDP-glucose => dTDP-4-oxo-6-deoxy-D-glucose. dTDP-glucose <=> dTDP-4-oxo-6-deoxy-D-glucose + H2O (R06513, EC 4.2.1.46). Catalysed by dTDP-glucose 4,6-dehydratase: rmlB (4434518_03273).
(3) dTDP-4-oxo-6-deoxy-D-glucose <=> dTDP-4-dehydro-beta-L-rhamnose (R06514, EC 5.1.3.13). Catalysed by dTDP-4-dehydrorhamnose 3,5-epimerase: rmlC (4434518_03274).
(4) dTDP-4-dehydro-beta-L-rhamnose => dTDP-L-rhamnose. dTDP-L-rhamnose + NADP+ <=> dTDP-4-dehydro-beta-L-rhamnose + NADPH + H+ (R02777, EC 1.1.1.133). Catalysed by dTDP-4-dehydrorhamnose reductase: rmlD (4434518_03003).

Modules complete in this genome:
dTDP-L-Rha biosynthesis, Glc-1P => dTDP-L-Rha (M00793)
